Organism: Davidia involucrata
Source: MapMan bin assignment (PLAZA 5.0)

Genes assigned to this bin (23):
Dinv09343, Dinv09667, Dinv09678, Dinv10570, Dinv10571, Dinv10572, Dinv10686, Dinv21800, Dinv21801, Dinv28696, Dinv28699, Dinv30716, Dinv32275, Dinv33319, Dinv37196, Dinv37197, Dinv37566, Dinv37567, Dinv38782, Dinv38783, Dinv39121, Dinv40157, Dinv43428

MapMan bin: Solute transport > carrier-mediated transport > CPA superfamily > CPA-2 family > proton:monovalent cation antiporter (CHX)
Identifier: 24.2.8.2.1
Parent bin: Solute transport > carrier-mediated transport > CPA superfamily > CPA-2 family
